# Benzoate degradation - Oceaniradius stylonematis
KEGG pathway ost00362
Organism: Oceaniradius stylonematis (Prokaryotes > Bacteria > Alphaproteobacteria > Oceaniradius)
The steps and any description are KEGG's general ones. This genome's genes are matched to them by orthology.
Class: Metabolism > Xenobiotics biodegradation and metabolism

Reactions
- 2-Oxo-2,3-dihydrofuran-5-acetate => 3-Oxoadipate. 2-Oxo-2,3-dihydrofuran-5-acetate + H2O <=> 3-Oxoadipate (R02991, EC 3.1.1.24). Catalysed by 3-oxoadipate enol-lactonase: pcaD (ABWH87_10580).
- Cyclohexane-1-carboxylate => trans-4-Hydroxycyclohexanecarboxylate. Cyclohexane-1-carboxylate + 2 Reduced ferredoxin + Oxygen + 2 H+ <=> trans-4-Hydroxycyclohexanecarboxylate + 2 Oxidized ferredoxin + H2O (R13327, EC 1.14.15.40). Catalysed by 3-phenylpropionate/trans-cinnamate dioxygenase ferredoxin reductase component: ABWH87_03805; ferredoxin, 2Fe-2S: ABWH87_09430.
- 3-Oxoadipyl-CoA => Succinyl-CoA + Acetyl-CoA. Succinyl-CoA + Acetyl-CoA <=> CoA + 3-Oxoadipyl-CoA (R00829, EC 2.3.1.174). Catalysed by 3-oxoadipyl-CoA thiolase: pcaF (ABWH87_02845), pcaF (ABWH87_10320).
- 3-Oxoadipate => Succinyl-CoA. 3-Oxoadipate + Acetyl-CoA <=> Acetoacetate + Succinyl-CoA (R13360, EC 2.3.1.318). Catalysed by 3-oxoadipate:acetyl-CoA acetyltransferase: ABWH87_10175.
- 3,4-Dihydroxybenzoate => 3-Carboxy-cis,cis-muconate. 3,4-Dihydroxybenzoate + Oxygen <=> 3-Carboxy-cis,cis-muconate (R01631, EC 1.13.11.3). Catalysed by protocatechuate 3,4-dioxygenase, alpha subunit: pcaG (ABWH87_10170); protocatechuate 3,4-dioxygenase, beta subunit: pcaH (ABWH87_10165).
- 3-Carboxy-cis,cis-muconate => 2-Carboxy-2,5-dihydro-5-oxofuran-2-acetate. 2-Carboxy-2,5-dihydro-5-oxofuran-2-acetate <=> 3-Carboxy-cis,cis-muconate (R03307, EC 5.5.1.2). Catalysed by 3-carboxy-cis,cis-muconate cycloisomerase: ABWH87_10180.
- 2-Carboxy-2,5-dihydro-5-oxofuran-2-acetate <=> 2-Oxo-2,3-dihydrofuran-5-acetate. 2-Carboxy-2,5-dihydro-5-oxofuran-2-acetate <=> 2-Oxo-2,3-dihydrofuran-5-acetate + CO2 (R03470, EC 4.1.1.44). Catalysed by 4-carboxymuconolactone decarboxylase: pcaC (ABWH87_10160), ABWH87_14845.
- 4-Hydroxybenzoate <=> 3,4-Dihydroxybenzoate. 4-Hydroxybenzoate + Oxygen + NADPH + H+ <=> 3,4-Dihydroxybenzoate + NADP+ + H2O (R01298, EC 1.14.13.2). Catalysed by p-hydroxybenzoate 3-monooxygenase: pobA (ABWH87_10155).
- 4-Hydroxybenzoate => 4-Hydroxybenzoyl-CoA. ATP + 4-Hydroxybenzoate + CoA <=> AMP + Diphosphate + 4-Hydroxybenzoyl-CoA (R01300, EC 6.2.1.27). Catalysed by 4-hydroxybenzoate-CoA ligase: ABWH87_10290.
- 4-Hydroxybenzoyl-CoA => 4-Hydroxybenzoate. 4-Hydroxybenzoyl-CoA + H2O <=> 4-Hydroxybenzoate + CoA (R01301, EC 3.1.2.23). Catalysed by 4-hydroxybenzoyl-CoA thioesterase: ABWH87_10255.
- Benzoyl-CoA => 2,3-Epoxy-2,3-dihydrobenzoyl-CoA. Benzoyl-CoA + NADPH + H+ + Oxygen <=> 2,3-Epoxy-2,3-dihydrobenzoyl-CoA + NADP+ + H2O (R09555, EC 1.14.13.208). Catalysed by benzoyl-CoA 2,3-epoxidase subunit A: boxA (ABWH87_10260); benzoyl-CoA 2,3-epoxidase subunit B: boxB (ABWH87_10270).
- 3-Hydroxypimeloyl-CoA => 3-Oxopimeloyl-CoA. 3-Hydroxypimeloyl-CoA + NAD+ <=> 3-Oxopimeloyl-CoA + NADH + H+ (R05305, EC 1.1.1.35). Catalysed by 3-hydroxyacyl-CoA dehydrogenase / enoyl-CoA hydratase / 3-hydroxybutyryl-CoA epimerase: ABWH87_00420; 3-hydroxyacyl-CoA dehydrogenase: ABWH87_10245, ABWH87_13170.
- Glutaryl-CoA => Crotonoyl-CoA. Glutaryl-CoA + Electron-transferring flavoprotein <=> Crotonoyl-CoA + Reduced electron-transferring flavoprotein + CO2 (R02488, EC 1.3.8.6). Catalysed by glutaryl-CoA dehydrogenase: ABWH87_10705, ABWH87_13165.
- Crotonoyl-CoA => (S)-3-Hydroxybutanoyl-CoA. (S)-3-Hydroxybutanoyl-CoA <=> Crotonoyl-CoA + H2O (R03026, EC 4.2.1.17). Catalysed by enoyl-CoA hydratase: ABWH87_02290; 3-hydroxyacyl-CoA dehydrogenase / enoyl-CoA hydratase / 3-hydroxybutyryl-CoA epimerase: ABWH87_00420.
- (S)-3-Hydroxybutanoyl-CoA => Acetoacetyl-CoA. (S)-3-Hydroxybutanoyl-CoA + NADP+ <=> Acetoacetyl-CoA + NADPH + H+ (R01976, EC 1.1.1.157). Catalysed by 3-hydroxybutyryl-CoA dehydrogenase: ABWH87_15685.
- Acetoacetyl-CoA => Acetyl-CoA. 2 Acetyl-CoA <=> CoA + Acetoacetyl-CoA (R00238, EC 2.3.1.9). Catalysed by acetyl-CoA C-acetyltransferase: ABWH87_00425, ABWH87_01270, ABWH87_03035, ABWH87_15735, ABWH87_16435.
- Benzoate => Benzoyl-CoA. ATP + Benzoate + CoA <=> AMP + Diphosphate + Benzoyl-CoA (R01422, EC 6.2.1.25). Catalysed by 4-hydroxybenzoate-CoA ligase: ABWH87_10290.

Other genes on the map
- ABWH87_02835: 3-oxoacid CoA-transferase subunit
- ABWH87_02840: 3-oxoacid CoA-transferase subunit
